# O-Antigen nucleotide sugar biosynthesis - Dialister sp. UW_FK_DIAL1_1
KEGG pathway diu00541
Organism: Dialister sp. UW_FK_DIAL1_1 (Prokaryotes > Bacteria > other Bacillota > Dialister)
Derived from the reference map by orthology, which does not show that the pathway is active here.
Only part of this genome's gene assignments is listed here.
Class: Metabolism > Glycan biosynthesis and metabolism

CMP-KDO biosynthesis, ribulose-5P => CMP-KDO (module M00063, complete in this genome)
1. D-Ribulose 5-phosphate <=> D-Arabinose 5-phosphate. Reaction R01530.
2. D-Arabinose 5-phosphate => 3-Deoxy-D-manno-octulosonate 8-phosphate. 3-Deoxy-D-manno-octulosonate 8-phosphate + Orthophosphate <=> Phosphoenolpyruvate + D-Arabinose 5-phosphate + H2O (R03254, EC 2.5.1.55). Catalysed by 2-dehydro-3-deoxyphosphooctonate aldolase (KDO 8-P synthase): kdsA (ACFWUL_02255).
3. 3-Deoxy-D-manno-octulosonate 8-phosphate => 3-Deoxy-D-manno-octulosonate. Reaction R03350.
4. 3-Deoxy-D-manno-octulosonate => CMP-3-deoxy-D-manno-octulosonate. CTP + 3-Deoxy-D-manno-octulosonate <=> Diphosphate + CMP-3-deoxy-D-manno-octulosonate (R03351, EC 2.7.7.38). Catalysed by 3-deoxy-manno-octulosonate cytidylyltransferase (CMP-KDO synthetase): kdsB (ACFWUL_02250).

Further reactions
* UDP-N-acetyl-alpha-D-glucosamine => UDP-2-acetamido-2,6-dideoxy-beta-L-arabino-hexos-4-ulose. UDP-N-acetyl-alpha-D-glucosamine <=> UDP-2-acetamido-2,6-dideoxy-beta-L-arabino-hexos-4-ulose + H2O (R09697, EC 4.2.1.115). Catalysed by UDP-N-acetylglucosamine 4,6-dehydratase: fnlA (ACFWUL_00075).
* D-glycero-beta-D-manno-Heptose 7-phosphate => D-glycero-beta-D-manno-Heptose 1,7-bisphosphate. ATP + D-glycero-beta-D-manno-Heptose 7-phosphate <=> ADP + D-glycero-beta-D-manno-Heptose 1,7-bisphosphate (R05646, EC 2.7.1.167). Catalysed by D-beta-D-heptose 7-phosphate kinase / D-beta-D-heptose 1-phosphate adenosyltransferase: hldE (ACFWUL_07110).
* D-glycero-beta-D-manno-Heptose 1-phosphate => ADP-D-glycero-beta-D-manno-heptose. ATP + D-glycero-beta-D-manno-Heptose 1-phosphate <=> Diphosphate + ADP-D-glycero-beta-D-manno-heptose (R05644, EC 2.7.7.70). Catalysed by D-beta-D-heptose 7-phosphate kinase / D-beta-D-heptose 1-phosphate adenosyltransferase: hldE.
* UDP-N-acetyl-alpha-D-glucosamine <=> UDP-N-acetyl-D-mannosamine (R00420, EC 5.1.3.14). Catalysed by UDP-N-acetylglucosamine 2-epimerase (non-hydrolysing): wecB (ACFWUL_10130).
* D-Glucose 1-phosphate <=> UDP-glucose. UTP + D-Glucose 1-phosphate <=> Diphosphate + UDP-glucose (R00289, EC 2.7.7.9). Catalysed by UTP--glucose-1-phosphate uridylyltransferase: galU (ACFWUL_04250).
* N-Acetyl-alpha-D-glucosamine 1-phosphate => UDP-N-acetyl-alpha-D-glucosamine. UTP + N-Acetyl-alpha-D-glucosamine 1-phosphate <=> Diphosphate + UDP-N-acetyl-alpha-D-glucosamine (R00416, EC 2.7.7.23). Catalysed by bifunctional UDP-N-acetylglucosamine pyrophosphorylase / glucosamine-1-phosphate N-acetyltransferase: glmU (ACFWUL_07360).

Modules complete in this genome
* CMP-KDO biosynthesis, ribulose-5P => CMP-KDO (M00063)
